TRNA-queuosine biosynthesis in Ruminiclostridium papyrosolvens DSM 2782

Class: tRNA modification. Proteins placed by automatic annotation (unreviewed entries).

Member: tRNA-guanosine(34) preQ1 transglycosylase (EC 2.4.2.29). Genes: tgt (Cpap_0404, F1THA7)
  7-aminomethyl-7-carbaguanine + guanosine(34) in tRNA = 7-aminomethyl-7-carbaguanosine(34) in tRNA + guanine [RHEA:24104]
Member: S-adenosylmethionine:tRNA ribosyltransferase-isomerase (EC 2.4.99.17). Genes: queA (Cpap_0403, F1THA6)
  7-aminomethyl-7-carbaguanosine(34) in tRNA + S-adenosyl-L-methionine = epoxyqueuosine(34) in tRNA + adenine + L-methionine + 2 H(+) [RHEA:32155]
Member: epoxyqueuosine reductase (EC 1.17.99.6). Genes: queH (Cpap_3497, F1T986)
  epoxyqueuosine(34) in tRNA + AH2 = queuosine(34) in tRNA + A + H2O [RHEA:32159]
